# Human papillomavirus infection - Bos indicus (zebu cattle)
KEGG pathway biu05165
Organism: Bos indicus (zebu cattle) (Eukaryotes > Animals > Mammals > Artiodactyla)
Projected from a reference pathway through KEGG orthologs, so not all of it need apply to this organism.
Class: Human Diseases > Infectious disease: viral

[Interactions and regulation (reference wiring, genes placed by orthology)]
  WNT1 group (WNT1, WNT2B, WNT2, WNT3A, WNT3, WNT4, WNT5B, WNT5A, WNT6, WNT7B, WNT7A, WNT8A, WNT8B, WNT9A, WNT10B, WNT10A, WNT11) activates FZD1 group (FZD1, FZD7, FZD2, FZD3, FZD4, FZD8, FZD5, FZD6, FZD10, FZD9, 109575114 [FZD3]).
  FZD1 group activates DVL3/DVL1/DVL2.
  The complex of AXIN1 + APC2/APC inhibits CTNNB1.
  The complex of PARD6A/PARD6G + PRKCI/PRKCZ + CDC42 + PARD3 binds the complex of MAGI1 + PTEN.
  UBE3A inhibits the complex of CRB3 + PATJ + PALS1, the complex of MAGI1 + PTEN and the complex of SCRIB + DLG1/DLG2/DLG3 + LLGL1/LLGL2.
  TLR3 activates TICAM1.
  TICAM1 activates TRAF3.
  TRAF3 activates the complex of IKBKE + TBK1.
  The complex of IKBKE + TBK1 activates IRF3.
  IRF3 induces expression of 109562667 [IFNB] group (109562667 [IFNB], 109562671 [IFNB], 109562674 [IFNB], 109562675 [IFNB], 109562852 [IFNB], 109562853 [IFNB], 109562855 [IFNB]).
  UBE3A activates CTNNB1.
  CTNNB1 binds TERT.
  TERT binds TCF7/TCF7L1/TCF7L2.
  EP300/CREBBP activates TP53.
  TADA3 activates TP53.
  VWF group (VWF, THBS1, THBS3, COMP, THBS2, THBS4, COL1A2, COL1A1, COL2A1, COL4A6, COL4A5, COL4A1, COL4A2, COL4A3, COL4A4, COL6A3, COL6A1, COL6A2, COL6A5, COL9A2, COL9A1, COL9A3, LAMA2, LAMA1, LAMA5, LAMA3, LAMA4, LAMB1, LAMB3, LAMC1, LAMC2, LAMC3, CHAD, RELN, SPP1, VTN, TNC, TNR, TNN, TNXB, IBSP, 109563454 [COL6A], 109563465 [COL6A], 109577653 [LAMA3_5], 109575885 [LAMB2], 109575927 [LAMB2], 109557883 [RELN]) activates the complex of ITGA1 group (ITGA1, ITGA2, ITGA2B, ITGA3, ITGA4, ITGA5, ITGA6, ITGA7, ITGA8, ITGA9, ITGA10, ITGA11, ITGAV) + ITGB1 group (ITGB1, ITGB3, ITGB4, ITGB5, ITGB6, ITGB7, ITGB8) + PTK2.
  TNF activates TNFRSF1A.
  FASLG/109570480 [TNFSF6] activates FAS.
  FAS activates FADD.
  FADD activates CASP8.
  CASP8 activates CASP3.
  TRADD activates FADD.
  PTK2 activates PXN.
  PTEN inhibits Phosphatidylinositol-3,4,5-trisphosphate.
  Phosphatidylinositol-3,4,5-trisphosphate activates AKT3/AKT2.
  AKT3/AKT2 inhibits the complex of TSC1 + TSC2 and FOXO1.
  AKT3/AKT2 inhibits BAD by phosphorylation.
  AKT3/AKT2 activates CHUK/IKBKB and MDM2 by phosphorylation.
  AKT3/AKT2 indirectly activates VEGFA.
  The complex of TSC1 + TSC2 inhibits RHEB.
  RHEB activates MTOR.
  MTOR activates RPS6KB2/RPS6KB1 by phosphorylation.
  MTOR inhibits EIF4EBP1 by phosphorylation.
  CHUK/IKBKB indirectly activates NFKB1/RELA.
  FOXO1 induces expression of CDKN1B and CDKN1A.
  CDKN1A inhibits the complex of CDK2 + CCNE2/CCNE1.
  The complex of CDK2 + CCNE2/CCNE1 activates RB1/RBL1/RBL2.
  RB1/RBL1/RBL2 dissociates from E2F1.
  E2F1 induces expression of CCNA2/CCNA1 and CCNE2/CCNE1.
  CDKN1B inhibits the complex of CDK4/CDK6 + CCND1/CCND2/CCND3 and the complex of CDK2 + CCNE2/CCNE1.
  The complex of CDK4/CDK6 + CCND1/CCND2/CCND3 activates RB1/RBL1/RBL2.
  MDM2 inhibits TP53.
  UBE3A inhibits the complex of TSC1 + TSC2 by phosphorylation.
  PPP2CB group (PPP2CB, PPP2CA, PPP2R1B, PPP2R1A, PPP2R2C, PPP2R2B, PPP2R2A, PPP2R2D, PPP2R3A, PPP2R3C, PPP2R5B, PPP2R5E, PPP2R5A, PPP2R5C, PPP2R5D, 109554937 [PPP2R1], 109575470 [PPP2R5]) inhibits AKT3/AKT2.
  UBE3A inhibits TP53.
  TP53 induces expression of CDKN1B and CDKN1A.
  PSMC1 activates RB1/RBL1/RBL2.
  PDGFRB activates PIK3CA group (PIK3CA, PIK3CB, PIK3CD, PIK3R3, PIK3R2, PIK3R1) and GRB2.
  PIK3CA group activates Phosphatidylinositol-3,4,5-trisphosphate.
  GRB2 activates SOS2/SOS1.
  SOS2/SOS1 activates KRAS/NRAS/109560940 [HRAS].
  KRAS/NRAS/109560940 [HRAS] activates RAF1.
  RAF1 activates MAP2K1/MAP2K2 by phosphorylation.
  MAP2K1/MAP2K2 activates MAPK1/MAPK3 by phosphorylation.
  EGF activates EGFR.
  EGFR activates GRB2.
  EGFR induces expression of PTGS2.
  EGFR indirectly activates PIK3CA group.
  PTGS2 activates Prostaglandin E2.
  ATP6V1A group (ATP6V1A, ATP6V1B2, ATP6V1B1, ATP6V1C2, ATP6V1C1, ATP6V1D, ATP6V1E1, ATP6V1E2, ATP6V1F, ATP6V1G1, ATP6V1G3, ATP6V1G2, ATP6V1H, TCIRG1, ATP6V0A4, ATP6V0A2, ATP6V0A1, ATP6V0D2, ATP6V0D1, ATP6V0E2, ATP6V0E1, ATP6V0C, ATP6V0B, ATP6AP1, 109553028 [ATPeV0A], 109562834 [ATPeV0C]) inhibits EGFR.
  UBE3A inhibits NFX1.
  NFX1 represses expression of TERT.
  The complex of HDAC2/HDAC1 + CHD4 inhibits IRF1.
  IRF1 induces expression of 109562667 [IFNB] group.
  Prostaglandin E2 activates PTGER4.
  PTGER4 activates 109567291 [GNAS]/109567292 [GNAS].
  109567291 [GNAS]/109567292 [GNAS] indirectly activates 3',5'-Cyclic AMP.
  3',5'-Cyclic AMP activates PRKACB/PRKACA.
  PRKACB/PRKACA activates CREB1 group (CREB1, CREB3L4, CREB3L2, CREB3L3, CREB3, CREB3L1, CREB5).
  PRKACB/PRKACA inhibits BAX by phosphorylation.
  CREB1 group induces expression of PTGER4.
  109562638 [IFNA] group (109562638 [IFNA], 109562641 [IFNA], 109562644 [IFNA], 109562652 [IFNA], 109562656 [IFNA], 109562659 [IFNA], 109562660 [IFNA], 109562665 [IFNA], 109562668 [IFNA], 109562670 [IFNA], 109562673 [IFNA], 109562847 [IFNA], 109562667 [IFNB], 109562671 [IFNB], 109562674 [IFNB], 109562675 [IFNB], 109562852 [IFNB], 109562853 [IFNB], 109562855 [IFNB]) activates the complex of IFNAR1 + IFNAR2.
  The complex of IFNAR1 + IFNAR2 activates STAT2.
  The complex of IFNAR1 + IFNAR2 binds JAK1 and TYK2.
  STAT2 binds STAT1.
  STAT1 binds STAT2.
  IRF9 binds the complex of STAT1 + STAT2.
  The complex of STAT1 + STAT2 induces expression of EIF2AK2, OASL, MX2/MX1 and ISG15.
  JAG1 activates NOTCH1 group (NOTCH1, NOTCH2, NOTCH3, NOTCH4).
  MFNG/RFNG inhibits NOTCH1 group.
  The complex of NFX1 + PSEN1 indirectly induces expression of NOTCH1 group.
  The complex of NOTCH1 group + RBPJ/RBPJL + MAML2/MAML3 induces expression of HES1 group (HES1, HES6, HES2, HES7, HES3, HES4) and HEYL/HEY2/HEY1.

[Genes]
  WNT2B (109555924): protein Wnt-2b [K00182]
  WNT2 (109557407): protein Wnt-2 [K00182]
  WNT3A (109561352): protein Wnt-3a [K00312]
  WNT3 (109573450): proto-oncogene Wnt-3 [K00312]
  WNT4 (109576138): protein Wnt-4 [K00408]
  WNT5B (109559776): protein Wnt-5b [K00444]
  WNT5A (109576252): protein Wnt-5a [K00444]
  WNT6 (109570782): protein Wnt-6 [K00445]
  WNT7B (109558644): protein Wnt-7b [K00572]
  WNT7A (109576501): protein Wnt-7a [K00572]
  WNT8A (109561268): protein Wnt-8a [K00714]
  WNT8B (109578990): protein Wnt-8b [K00714]
  PKM (109564738): pyruvate kinase PKM isoform X1 [K00873; EC 2.7.1.40]
  PIK3CA (109557823): LOW QUALITY PROTEIN: phosphatidylinositol 4,5-bisphosphate 3-kinase catalytic subunit alpha isoform [K00922; EC 2.7.1.153]
  PIK3CB (109559805): phosphatidylinositol 4,5-bisphosphate 3-kinase catalytic subunit beta isoform [K00922; EC 2.7.1.153]
  PIK3CD (109570415): phosphatidylinositol 4,5-bisphosphate 3-kinase catalytic subunit delta isoform [K00922; EC 2.7.1.153]
  WNT9A (109560806): protein Wnt-9a [K01064]
  PTEN (109552991): phosphatidylinositol 3,4,5-trisphosphate 3-phosphatase and dual-specificity protein phosphatase PTEN [K01110; EC 3.1.3.16, 3.1.3.48, 3.1.3.67]
  WNT10B (109559150): protein Wnt-10b [K01357]
  WNT10A (109570791): protein Wnt-10a [K01357]
  WNT11 (109569843): protein Wnt-11 [K01384]
  APC2 (109561990): adenomatous polyposis coli protein 2 [K02085]
  APC (109564604): adenomatous polyposis coli protein isoform X1 [K02085]
  CDK4 (109559308): cyclin-dependent kinase 4 [K02089; EC 2.7.11.22]
  CDK6 (109558203): cyclin-dependent kinase 6 isoform X1 [K02091; EC 2.7.11.22]
  CTNNB1 (109576112): catenin beta-1 [K02105]
  ATP6V1H (109568590): V-type proton ATPase subunit H isoform X1 [K02144]
  ATP6V1A (109562499): V-type proton ATPase catalytic subunit A [K02145; EC 7.1.2.2]
  ATP6V0D2 (109568708): V-type proton ATPase subunit d 2 [K02146]
  ATP6V0D1 (109572238): V-type proton ATPase subunit d 1 [K02146]
  ATP6V1B2 (109563093): V-type proton ATPase subunit B, brain isoform [K02147]
  ATP6V1B1 (109565515): V-type proton ATPase subunit B, kidney isoform [K02147]
  ATP6V1C2 (109566389): V-type proton ATPase subunit C 2 [K02148]
  ATP6V1C1 (109568561): V-type proton ATPase subunit C 1 [K02148]
  ATP6V1D (109565267): V-type proton ATPase subunit D [K02149]
  ATP6V1E1 (109559780): V-type proton ATPase subunit E 1 isoform X1 [K02150]
  ATP6V1E2 (109566047): V-type proton ATPase subunit E 2 [K02150]
  ATP6V1F (109557609): V-type proton ATPase subunit F [K02151]
  ATP6V1G1 (109563385): V-type proton ATPase subunit G 1 [K02152]
  ATP6V1G3 (109570231): V-type proton ATPase subunit G 3 [K02152]
  ATP6V1G2 (109577021): V-type proton ATPase subunit G 2 [K02152]
  ATP6V0E2 (109557772): V-type proton ATPase subunit e 2 [K02153]
  ATP6V0E1 (109574970): V-type proton ATPase subunit e 1 [K02153]
  109553028: V-type proton ATPase 116 kDa subunit a-like [K02154]
  TCIRG1 (109554146): V-type proton ATPase 116 kDa subunit a [K02154]
  ATP6V0A4 (109557679): V-type proton ATPase 116 kDa subunit a [K02154]
  ATP6V0A2 (109571337): V-type proton ATPase 116 kDa subunit a [K02154]
  ATP6V0A1 (109573940): V-type proton ATPase 116 kDa subunit a isoform X1 [K02154]
  109562834: V-type proton ATPase 16 kDa proteolipid subunit-like [K02155]
  ATP6V0C (109578503): V-type proton ATPase 16 kDa proteolipid subunit [K02155]
  AXIN1 (109578518): axin-1 isoform X1 [K02157]
  BAD (109554386): bcl2-associated agonist of cell death [K02158]
  BAX (109571778): apoptosis regulator BAX [K02159]
  BAX (109571977): apoptosis regulator BAX [K02159]
  CASP3 (109553316): caspase-3 [K02187; EC 3.4.22.56]
  CDK2 (109559386): cyclin-dependent kinase 2 isoform X1 [K02206; EC 2.7.11.22]
  FZD2 (109574394): frizzled-2 [K02235]
  FZD3 (109562801): frizzled-3 [K02329]
  109575114: frizzled 3 [K02329]
  DVL3 (109562775): segment polarity protein dishevelled homolog DVL-3 [K02353]
  DVL1 (109570328): segment polarity protein dishevelled homolog DVL-1 isoform X1 [K02353]
  DVL2 (109573933): LOW QUALITY PROTEIN: segment polarity protein dishevelled homolog DVL-2 [K02353]
  FZD4 (109554353): frizzled-4 [K02354]
  FADD (109554562): FAS-associated death domain protein [K02373]
  FZD8 (109567602): LOW QUALITY PROTEIN: frizzled-8 [K02375]
  FZD5 (109570198): frizzled-5 [K02375]
  FZD6 (109568539): frizzled-6 [K02376]
  FZD1 (109558182): frizzled-1 [K02432]
  FZD7 (109569613): frizzled-7 [K02432]
  NFKB1 (109560296): LOW QUALITY PROTEIN: nuclear factor NF-kappa-B p105 subunit [K02580]
  NOTCH1 (109565681): LOW QUALITY PROTEIN: neurogenic locus notch homolog protein 1 [K02599]
  TCF7 (109562015): transcription factor 7 isoform X1 [K02620]
  PIK3R3 (109556345): phosphoinositide-3-kinase regulatory subunit alpha/beta/delta [K02649]
  PIK3R2 (109561418): phosphatidylinositol 3-kinase regulatory subunit beta [K02649]
  PIK3R1 (109574805): LOW QUALITY PROTEIN: phosphatidylinositol 3-kinase regulatory subunit alpha [K02649]
  109560940: GTPase HRas-like [K02833]
  FZD10 (109571551): frizzled-10 [K02842]
  FZD9 (109578168): frizzled-9 [K02842]
  PSMC1 (109565415): 26S protease regulatory subunit 4 [K03062]
  SOS2 (109564346): son of sevenless homolog 2 [K03099]
  SOS1 (109566002): son of sevenless homolog 1 isoform X1 [K03099]
  TBPL1 (109563966): TATA box-binding protein-like protein 1 [K03120]
  TBPL2 (109564392): TATA box-binding protein-like protein 2 [K03120]
  TBP (109565755): TATA-box-binding protein [K03120]
  TNF (109577428): tumor necrosis factor [K03156]
  TNFRSF1A (109559729): tumor necrosis factor receptor superfamily member 1A [K03158]
  TRADD (109572519): tumor necrosis factor receptor type 1-associated DEATH domain protein isoform X1 [K03171]
  TRAF3 (109575564): TNF receptor-associated factor 3 isoform X1 [K03174]
  WNT1 (109558697): proto-oncogene Wnt-1 [K03209]
  109554937: serine/threonine-protein phosphatase 2A 65 kDa regulatory subunit A alpha isoform-like [K03456]
  PPP2R1B (109569423): serine/threonine-protein phosphatase 2A 65 kDa regulatory subunit A beta isoform isoform X1 [K03456]
  PPP2R1A (109572651): serine/threonine-protein phosphatase 2A 65 kDa regulatory subunit A alpha isoform [K03456]
  ATP6V0B (109556392): V-type proton ATPase 21 kDa proteolipid subunit [K03661]
  ATP6AP1 (109555332): V-type proton ATPase subunit S1 [K03662]
  VWF (109558606): von Willebrand factor [K03900]
  PARD3 (109567918): partitioning defective 3 homolog [K04237]
  PTGER4 (109574951): prostaglandin E2 receptor EP4 subtype [K04261]
  PRKACB (109556827): LOW QUALITY PROTEIN: cAMP-dependent protein kinase catalytic subunit beta [K04345; EC 2.7.11.11]
  PRKACA (109561498): cAMP-dependent protein kinase catalytic subunit alpha [K04345; EC 2.7.11.11]
  PPP2R2C (109560078): protein phosphatase 2, regulatory subunit B, gamma [K04354]
  PPP2R2B (109562172): serine/threonine-protein phosphatase 2A 55 kDa regulatory subunit B beta isoform isoform X1 [K04354]
  PPP2R2A (109563149): serine/threonine-protein phosphatase 2A 55 kDa regulatory subunit B alpha isoform isoform X1 [K04354]
  PPP2R2D (109579044): LOW QUALITY PROTEIN: serine/threonine-protein phosphatase 2A 55 kDa regulatory subunit B delta isoform [K04354]
  EGF (109559983): LOW QUALITY PROTEIN: pro-epidermal growth factor [K04357]
  EGFR (109576048): epidermal growth factor receptor [K04361; EC 2.7.10.1]
  GRB2 (109574040): growth factor receptor-bound protein 2 [K04364]
  RAF1 (109576053): LOW QUALITY PROTEIN: RAF proto-oncogene serine/threonine-protein kinase [K04366; EC 2.7.11.1]
  MAP2K1 (109564697): dual specificity mitogen-activated protein kinase kinase 1 isoform X1 [K04368; EC 2.7.12.2]
  MAP2K2 (109561751): dual specificity mitogen-activated protein kinase kinase 2 [K04369; EC 2.7.12.2]
  MAPK1 (109570973): mitogen-activated protein kinase 1 [K04371; EC 2.7.11.24]
  MAPK3 (109578667): mitogen-activated protein kinase 3 [K04371; EC 2.7.11.24]
  PPP2CB (109553505): serine/threonine-protein phosphatase 2A catalytic subunit beta isoform [K04382; EC 3.1.3.16]
  PPP2CA (109562017): serine/threonine-protein phosphatase 2A catalytic subunit alpha isoform [K04382; EC 3.1.3.16]
  109570480: tumor necrosis factor ligand superfamily member 6 [K04389]
  FASLG (109570785): tumor necrosis factor ligand superfamily member 6 [K04389]
  FAS (109579171): tumor necrosis factor receptor superfamily member 6 [K04390]
  CDC42 (109574100): cell division control protein 42 homolog [K04393]
  CASP8 (109569521): caspase-8 [K04398; EC 3.4.22.61]
  TP53 (109574238): cellular tumor antigen p53 [K04451]
  AKT3 (109570286): RAC-gamma serine/threonine-protein kinase isoform X1 [K04456; EC 2.7.11.1]
  AKT2 (109572496): RAC-beta serine/threonine-protein kinase [K04456; EC 2.7.11.1]
  CHUK (109553086): inhibitor of nuclear factor kappa-B kinase subunit alpha isoform X1 [K04467; EC 2.7.11.10]
  TCF7L1 (109565564): transcription factor 7-like 1 [K04490]
  TCF7L2 (109553057): transcription factor 7-like 2 isoform X1 [K04491]
  EP300 (109559852): LOW QUALITY PROTEIN: histone acetyltransferase p300 [K04498; EC 2.3.1.48]
  CREBBP (109578349): CREB-binding protein [K04498; EC 2.3.1.48]
  CCND1 (109554439): G1/S-specific cyclin-D1 [K04503]
  PSEN1 (109565317): presenilin-1 isoform X1 [K04505; EC 3.4.23.-]
  109567291: guanine nucleotide-binding protein G(s) subunit alpha isoforms XLas-like [K04632]
  109567292: neuroendocrine secretory protein 55 [K04632]
  THBS3 (109553708): thrombospondin-3 [K04659]
  COMP (109561393): cartilage oligomeric matrix protein [K04659]
  THBS2 (109564125): thrombospondin-2 [K04659]
  THBS4 (109564670): thrombospondin-4 [K04659]
  RBL1 (109567426): retinoblastoma-like protein 1 isoform X1 [K04681]
  RPS6KB2 (109554358): ribosomal protein S6 kinase beta-2 [K04688; EC 2.7.11.1]
  RPS6KB1 (109573726): ribosomal protein S6 kinase beta-1 [K04688; EC 2.7.11.1]
  IRF9 (109564781): interferon regulatory factor 9 isoform X1 [K04693]
  ATM (109569718): serine-protein kinase ATM isoform X1 [K04728; EC 2.7.11.1]
  RELA (109554392): transcription factor p65 [K04735]
  PDGFRB (109562197): platelet-derived growth factor receptor beta isoform X1 [K05089; EC 2.7.10.1]
  IFNAR1 (109570535): interferon alpha/beta receptor 1 [K05130]
  IFNAR2 (109572614): interferon alpha/beta receptor 2 isoform X1 [K05131]
  TLR3 (109553388): toll-like receptor 3 isoform X1 [K05401]
  TBK1 (109559273): serine/threonine-protein kinase TBK1 [K05410; EC 2.7.11.10]
  IRF3 (109572224): interferon regulatory factor 3 isoform X1 [K05411]
  109562638: interferon alpha-G-like [K05414]
  109562641: LOW QUALITY PROTEIN: interferon alpha-1-like [K05414]
  109562644: interferon alpha-F [K05414]
  109562652: interferon alpha-A [K05414]
  109562656: interferon alpha-H-like [K05414]
  109562659: interferon alpha-H-like [K05414]
  109562660: interferon alpha-H-like [K05414]
  109562665: interferon alpha-B-like [K05414]
  109562668: interferon alpha-2-like [K05414]
  109562670: interferon alpha-2-like [K05414]
  109562673: interferon alpha-3-like [K05414]
  109562847: interferon alpha-H [K05414]
  109562667: LOW QUALITY PROTEIN: interferon beta-3-like [K05415]
  109562671: interferon beta-2-like [K05415]
  109562674: interferon beta-2 [K05415]
  109562675: interferon beta-2-like [K05415]
  109562852: interferon beta-2-like [K05415]
  109562853: interferon beta-1-like [K05415]
  109562855: interferon beta-1 [K05415]
  VEGFA (109576576): LOW QUALITY PROTEIN: vascular endothelial growth factor A [K05448]
  MAGI1 (109576115): membrane-associated guanylate kinase, WW and PDZ domain-containing protein 1 isoform X1 [K05631]
  LAMC1 (109570361): laminin subunit gamma-1 [K05635]
  LAMB1 (109557393): laminin subunit beta-1 [K05636]
  LAMA2 (109563534): LOW QUALITY PROTEIN: laminin subunit alpha-2 [K05637]
  LAMA1 (109577666): laminin subunit alpha-1 [K05637]
  ITGB1 (109567924): integrin beta-1 isoform X1 [K05719]
  PTK2 (109568429): LOW QUALITY PROTEIN: focal adhesion kinase 1 [K05725; EC 2.7.10.2]
  PXN (109571069): paxillin isoform X1 [K05760]
  TICAM1 (109561728): TIR domain-containing adapter molecule 1 [K05842]
  CREB1 (109570093): cyclic AMP-responsive element-binding protein 1 isoform X1 [K05870]
  MFNG (109559537): beta-1,3-N-acetylglucosaminyltransferase manic fringe [K05948; EC 2.4.1.222]
  RFNG (109573332): beta-1,3-N-acetylglucosaminyltransferase radical fringe [K05948; EC 2.4.1.222]
  JAG1 (109567857): protein jagged-1 isoform X1 [K06052]
  RBPJ (109560381): recombining binding protein suppressor of hairless isoform X1 [K06053]
  RBPJL (109567480): recombining binding protein suppressor of hairless-like protein [K06053]
  HES1 (109556511): transcription factor HES-1 [K06054]
  MAML2 (109569533): mastermind [K06061]
  MAML3 (109571357): mastermind [K06061]
  HDAC2 (109563503): histone deacetylase 2 [K06067; EC 3.5.1.98]
  HDAC1 (109572356): histone deacetylase 1 isoform X1 [K06067; EC 3.5.1.98]
  PRKCI (109558232): protein kinase C iota type [K06069; EC 2.7.11.13]
  CRB3 (109561692): crumbs 3 [K06090]
  PALS1 (109565263): MAGUK p55 subfamily member 5 isoform X1 [K06091]
  PATJ (109556219): InaD-like protein [K06092]
  PARD6A (109572619): partitioning defective 6 homolog alpha isoform X1 [K06093]
  PARD6G (109577957): partitioning defective 6 homolog gamma [K06093]
  LLGL1 (109573842): lethal(2) giant larvae protein [K06094]
  LLGL2 (109574315): lethal(2) giant larvae protein [K06094]
  COL1A2 (109558214): collagen alpha-2(I) chain [K06236]
  COL1A1 (109573749): collagen alpha-1(I) chain [K06236]
  COL4A6 (109555197): collagen alpha-6(IV) chain [K06237]
  COL4A5 (109555345): collagen alpha-5(IV) chain isoform X1 [K06237]
  COL4A1 (109566959): collagen alpha-1(IV) chain [K06237]
  COL4A2 (109567101): collagen alpha-2(IV) chain [K06237]
  COL4A3 (109571374): collagen alpha-3(IV) chain [K06237]
  COL4A4 (109575895): collagen alpha-4(IV) chain [K06237]
  COL6A3 (109556565): collagen alpha-3(VI) chain [K06238]
  COL6A1 (109561193): collagen alpha-1(VI) chain [K06238]
  COL6A2 (109561279): LOW QUALITY PROTEIN: collagen alpha-2(VI) chain [K06238]
  COL6A5 (109561676): LOW QUALITY PROTEIN: collagen alpha-5(VI) chain [K06238]
  109563454: collagen alpha-6(VI) chain-like [K06238]
  109563465: collagen alpha-4(VI) chain-like [K06238]
  LAMA5 (109567659): laminin subunit alpha-5 [K06240]
  109577653: laminin, alpha 3/5 [K06240]
  LAMA3 (109577655): laminin, alpha 3/5 [K06240]
  LAMA4 (109563807): laminin subunit alpha-4 isoform X1 [K06241]
  109575885: laminin, beta 2 [K06243]
  109575927: laminin, beta 2 [K06243]
  LAMB3 (109570638): laminin subunit beta-3 [K06244]
  LAMC2 (109570495): laminin subunit gamma-2 [K06246]
  LAMC3 (109566555): laminin subunit gamma-3 [K06247]
  CHAD (109574171): chondroadherin [K06248]
  109557883: reelin [K06249; EC 3.4.21.-]
  RELN (109557884): reelin [K06249; EC 3.4.21.-]
  SPP1 (109560352): osteopontin [K06250]
  VTN (109574379): vitronectin [K06251]
  TNC (109563393): tenascin isoform X1 [K06252]
  TNR (109570783): tenascin-R isoform X1 [K06252]
  TNN (109570804): tenascin-N [K06252]
  TNXB (109576847): tenascin-X [K06252]
  IBSP (109560131): bone sialoprotein 2 [K06253]
  ITGA2B (109573568): integrin alpha-IIb [K06476]
  ITGA1 (109574799): integrin alpha-1 [K06480]
  ITGA2 (109574862): integrin alpha-2 [K06481]
  ITGA3 (109574210): integrin alpha-3 [K06482]
  ITGA4 (109565881): integrin alpha-4 isoform X1 [K06483]
  ITGA5 (109558343): integrin alpha-5 [K06484]
  ITGA6 (109566462): integrin alpha-6 isoform X1 [K06485]
  ITGAV (109565743): integrin alpha-V [K06487]
  ITGB3 (109574140): integrin beta-3 isoform X1 [K06493]
  ITGB4 (109574049): integrin beta-4 isoform X1 [K06525]
  ITGA7 (109559400): integrin alpha-7 isoform X1 [K06583]
  ITGA8 (109567974): integrin alpha-8 isoform X1 [K06584]
  ITGA9 (109576217): integrin alpha-9 [K06585]
  ITGA10 (109555827): integrin alpha-10 isoform X1 [K06586]
  ITGA11 (109564717): integrin alpha-11 [K06587]
  ITGB5 (109555956): integrin beta-5 [K06588]
  ITGB6 (109567207): integrin beta-6 isoform X1 [K06589]
  ITGB7 (109559043): integrin beta-7 isoform X1 [K06590]
  ITGB8 (109557291): integrin beta-8 isoform X1 [K06591]
  RB1 (109566987): retinoblastoma-associated protein [K06618]
  CDKN1B (109559641): cyclin-dependent kinase inhibitor 1B [K06624]
  CDKN1A (109577247): cyclin-dependent kinase inhibitor 1 isoform X1 [K06625]
  CCNE2 (109568476): G1/S-specific cyclin-E2 [K06626]
  CCNE1 (109572914): G1/S-specific cyclin-E1 isoform X1 [K06626]
  CCNA2 (109560207): cyclin-A2 [K06627]
  CCNA1 (109566776): cyclin-A1 [K06627]
  ATR (109559556): serine/threonine-protein kinase ATR [K06640; EC 2.7.11.1]
  MDM2 (109558399): E3 ubiquitin-protein ligase Mdm2 [K06643; EC 2.3.2.27]
  109561936: H-2 class I histocompatibility antigen, Q10 alpha chain-like isoform X1 [K06751]
  109576723: LOW QUALITY PROTEIN: BOLA class I histocompatibility antigen, alpha chain BL3-6-like [K06751]
  109577067: BOLA class I histocompatibility antigen, alpha chain BL3-7-like isoform X1 [K06751]
  109577074: BOLA class I histocompatibility antigen, alpha chain BL3-6-like isoform X1 [K06751]
  109577076: BOLA class I histocompatibility antigen, alpha chain BL3-7-like isoform X1 [K06751]
  109577078: LOW QUALITY PROTEIN: BOLA class I histocompatibility antigen, alpha chain BL3-7-like [K06751]
  109577080: LOW QUALITY PROTEIN: BOLA class I histocompatibility antigen, alpha chain BL3-6-like [K06751]
  109577083: BOLA class I histocompatibility antigen, alpha chain BL3-7-like isoform X1 [K06751]
  109577088: BOLA class I histocompatibility antigen, alpha chain BL3-7 isoform X1 [K06751]
  109577113: LOW QUALITY PROTEIN: BOLA class I histocompatibility antigen, alpha chain BL3-7-like [K06751]
  FOXO1 (109566997): forkhead box protein O1 [K07201]
  MTOR (109570401): serine/threonine-protein kinase mTOR [K07203; EC 2.7.11.1]
  EIF4EBP1 (109553533): eukaryotic translation initiation factor 4E-binding protein 1 [K07205]
  TSC1 (109566571): hamartin isoform X1 [K07206]
  TSC2 (109578279): tuberin isoform X1 [K07207]
  RHEB (109557810): GTP-binding protein Rheb [K07208]
  IKBKB (109553353): inhibitor of nuclear factor kappa-B kinase subunit beta [K07209; EC 2.7.11.10]
  IKBKE (109570721): LOW QUALITY PROTEIN: inhibitor of nuclear factor kappa-B kinase subunit epsilon [K07211; EC 2.7.11.10]
  KRAS (109559581): GTPase KRas isoform X1 [K07827]
  NRAS (109555890): GTPase NRas [K07828]
  COL9A2 (109556449): collagen alpha-2(IX) chain [K08131]
  COL9A1 (109563451): collagen alpha-1(IX) chain [K08131]
  COL9A3 (109567262): collagen alpha-3(IX) chain [K08131]
  109555032: casein kinase I isoform X1 [K08957; EC 2.7.11.1]
  109555033: casein kinase I-like [K08957; EC 2.7.11.1]
  CSNK1A1 (109562188): casein kinase I isoform X1 [K08957; EC 2.7.11.1]
  CREB5 (109557489): cyclic AMP-responsive element-binding protein 5 isoform X1 [K09047]
  CREB3L4 (109554418): cyclic AMP-responsive element-binding protein 3-like protein 4 isoform X1 [K09048]
  CREB3L2 (109557676): LOW QUALITY PROTEIN: cyclic AMP-responsive element-binding protein 3-like protein 2 [K09048]
  CREB3L3 (109561750): cyclic AMP-responsive element-binding protein 3-like protein 3 isoform X1 [K09048]
  CREB3 (109563018): cyclic AMP-responsive element-binding protein 3 isoform X1 [K09048]
  CREB3L1 (109569868): cyclic AMP-responsive element-binding protein 3-like protein 1 [K09048]
  HES6 (109556581): transcription cofactor HES-6 isoform X1 [K09087]
  HES2 (109570722): transcription factor HES-2 isoform X1 [K09087]
  HES7 (109573465): transcription factor HES-7 [K09087]
  HES3 (109570247): LOW QUALITY PROTEIN: transcription factor HES-3 [K09088]
  HES4 (109570630): transcription factor HES-4 [K09089]
  HEYL (109556463): hairy/enhancer-of-split related with YRPW motif-like protein isoform X1 [K09091]
  HEY2 (109563755): hairy/enhancer-of-split related with YRPW motif protein 2 [K09091]
  HEY1 (109568625): hairy/enhancer-of-split related with YRPW motif protein 1 [K09091]
  IRF1 (109561817): interferon regulatory factor 1 isoform X1 [K09444]
  CCND2 (109559745): G1/S-specific cyclin-D2 [K10151]
  CCND3 (109577151): G1/S-specific cyclin-D3 isoform X1 [K10152]
  TUBG1 (109573653): tubulin gamma-1 chain [K10389]
  109573654: tubulin gamma-2 chain [K10389]
  109579151: tubulin gamma-1 chain-like [K10389]
  UBE3A (109575111): ubiquitin-protein ligase E3A [K10587; EC 2.3.2.26]
  UBR4 (109574501): E3 ubiquitin-protein ligase UBR4 isoform X1 [K10691; EC 2.3.2.27]
  TERT (109575079): telomerase reverse transcriptase [K11126; EC 2.7.7.49]
  JAK1 (109556202): LOW QUALITY PROTEIN: tyrosine-protein kinase JAK1 [K11217; EC 2.7.10.2]
  TYK2 (109561587): non-receptor tyrosine-protein kinase TYK2 [K11219; EC 2.7.10.2]
  STAT1 (109568771): signal transducer and activator of transcription 1-alpha/beta [K11220]
  STAT2 (109559357): signal transducer and activator of transcription 2 [K11221]
  TADA3 (109576101): transcriptional adapter 3 [K11315]
  PPP2R3A (109563246): serine/threonine-protein phosphatase 2A regulatory subunit B'' subunit alpha [K11583]
  PPP2R3C (109575432): serine/threonine-protein phosphatase 2A regulatory subunit B'' subunit gamma isoform X1 [K11583]
  PPP2R5B (109554577): serine/threonine-protein phosphatase 2A 56 kDa regulatory subunit beta isoform isoform X1 [K11584]
  PPP2R5E (109565236): serine/threonine-protein phosphatase 2A 56 kDa regulatory subunit epsilon isoform isoform X1 [K11584]
  PPP2R5A (109570478): serine/threonine-protein phosphatase 2A 56 kDa regulatory subunit alpha isoform [K11584]
  PPP2R5C (109575398): serine/threonine-protein phosphatase 2A 56 kDa regulatory subunit gamma isoform isoform X1 [K11584]
  109575470: serine/threonine-protein phosphatase 2A 56 kDa regulatory subunit gamma isoform-like isoform X1 [K11584]
  PPP2R5D (109576873): serine/threonine-protein phosphatase 2A 56 kDa regulatory subunit delta isoform [K11584]
  CHD4 (109558323): chromodomain-helicase-DNA-binding protein 4 [K11643; EC 5.6.2.-]
  PTGS2 (109570734): prostaglandin G/H synthase 2 [K11987; EC 1.14.99.1]
  DLG2 (109554375): discs large protein 2 [K12075]
  DLG1 (109562672): disks large homolog 1 [K12076]
  ISG15 (109570760): ubiquitin-like protein ISG15 [K12159]
  NFX1 (109563173): transcriptional repressor NF-X1 isoform X1 [K12236]
  NHERF1 (109573957): sodium/hydrogen exchange regulatory cofactor NHE-RF1 [K13365]
  BCAP31 (109555176): B-cell receptor-associated protein 31 [K14009]
  BAK1 (109577301): bcl-2 homologous antagonist/killer [K14021]
  OASL (109571561): 2'-5'-oligoadenylate synthase-like protein [K14608]
  MX2 (109560515): interferon-induced GTP-binding protein Mx2 [K14754]
  MX1 (109560528): interferon-induced GTP-binding protein Mx1 isoform X1 [K14754]
  SCRIB (109568172): protein scribble [K16175]
  EIF2AK2 (109565977): interferon-induced, double-stranded RNA-activated protein kinase [K16195; EC 2.7.11.1]
  RBL2 (109572446): retinoblastoma-like protein 2 isoform X1 [K16332]
  THBS1 (109564916): thrombospondin-1 [K16857]
  E2F1 (109567683): transcription factor E2F1 [K17454]
  PRKCZ (109570580): protein kinase C zeta type [K18952; EC 2.7.11.13]
  COL2A1 (109559169): collagen alpha-1(II) chain [K19719]
  NOTCH2 (109555853): neurogenic locus notch homolog protein 2 isoform X1 [K20994]
  NOTCH3 (109561483): LOW QUALITY PROTEIN: neurogenic locus notch homolog protein 3 [K20995]
  NOTCH4 (109577271): neurogenic locus notch homolog protein 4 [K20996]
  DLG3 (109555372): discs large protein 3 [K21098]
